L-glutamine biosynthesis III

Organism: Elaeis guineensis
Source: OilpalmCyc enzyme list, placed on PMN pathways by enzyme name (computationally predicted pathway/genome database)

Reaction steps:
1. pyruvate + phosphate + ATP <=> H+ + phosphoenolpyruvate + AMP + diphosphate (EC 2.7.9.1; PYRUVATEORTHOPHOSPHATE-DIKINASE-RXN)
   enzyme: pyruvate phosphate dikinase, encoded by p5.00_sc00241_p0005
2. phosphoenolpyruvate + hydrogen carbonate => phosphate + oxaloacetate (EC 4.1.1.31; PEPCARBOX-RXN)
   enzyme: phosphoenolpyruvate carboxylase, encoded by p5.00_sc00116_p0105, p5.00_sc00135_p0069, p5.00_sc00065_p0078, p5.00_sc00001_p0219, p5.00_sc00036_p0142
3. acetyl-CoA + H2O + oxaloacetate => citrate + coenzyme A + H+ (EC 2.3.3.3, 2.3.3.16, 2.3.3.1; CITSYN-RXN)
   enzyme: citrate synthase, encoded by p5.00_sc00135_p0033, p5.00_sc00059_p0099, p5.00_sc00001_p0185, p5.00_sc00020_p0153, p5.00_sc00096_p0022, p5.00_sc00096_p0023
4. citrate <=> cis-aconitate + H2O (EC 4.2.1.3; ACONITATEDEHYDR-RXN)
   enzyme: aconitase, encoded by p5.00_sc00048_p0056, p5.00_sc00129_p0013, p5.00_sc00038_p0066
5. cis-aconitate + H2O <=> D-threo-isocitrate (EC 4.2.1.3; ACONITATEHYDR-RXN)
   enzyme: aconitase, encoded by p5.00_sc00048_p0056, p5.00_sc00129_p0013, p5.00_sc00038_p0066
6. D-threo-isocitrate + NADP+ <=> 2-oxoglutarate + CO2 + NADPH (EC 1.1.1.42; ISOCITDEH-RXN)
   enzyme: isocitrate dehydrogenase, encoded by p5.00_sc00045_p0124, p5.00_sc00110_p0026, p5.00_sc12596_p0001, p5.00_sc00126_p0021, p5.00_sc00130_p0047, p5.00_sc00143_p0001, p5.00_sc00012_p0210, p5.00_sc00018_p0104, p5.00_sc00001_p0296, p5.00_sc00371_p0003, p5.00_sc00004_p0153, p5.00_sc00036_p0225, p5.00_sc02017_p0001
7. NAD+ + D-threo-isocitrate => 2-oxoglutarate + NADH + CO2 (EC 1.1.1.286, 1.1.1.41; ISOCITRATE-DEHYDROGENASE-NAD+-RXN)
   enzyme: isocitrate dehydrogenase, encoded by p5.00_sc00045_p0124, p5.00_sc00110_p0026, p5.00_sc12596_p0001, p5.00_sc00126_p0021, p5.00_sc00130_p0047, p5.00_sc00143_p0001, p5.00_sc00012_p0210, p5.00_sc00018_p0104, p5.00_sc00001_p0296, p5.00_sc00371_p0003, p5.00_sc00004_p0153, p5.00_sc00036_p0225, p5.00_sc02017_p0001
   follows step 5
8. 2-oxoglutarate + L-glutamine + 2 reduced ferredoxin [iron-sulfur] cluster + 2 H+ => 2 L-glutamate + 2 oxidized ferredoxin [iron-sulfur] cluster (EC 1.4.7.1; GLUTAMATE-SYNTHASE-FERREDOXIN-RXN)
   enzyme: glutamate synthase (ferredoxin), encoded by p5.00_sc00022_p0073, p5.00_sc00032_p0041
   follows step 6
9. ammonium + L-glutamate + ATP => H+ + L-glutamine + ADP + phosphate (EC 6.3.1.2; GLUTAMINESYN-RXN)
   enzyme: glutamine synthetase, encoded by p5.00_sc00103_p0059, p5.00_sc00108_p0043, p5.00_sc00058_p0071, p5.00_sc00140_p0052, p5.00_sc00017_p0082, p5.00_sc00001_p0655, p5.00_sc00004_p0350, p5.00_sc01250_p0001

Genes (38): p5.00_sc00241_p0005, p5.00_sc00116_p0105, p5.00_sc00135_p0069, p5.00_sc00065_p0078, p5.00_sc00001_p0219, p5.00_sc00036_p0142, p5.00_sc00135_p0033, p5.00_sc00059_p0099, p5.00_sc00001_p0185, p5.00_sc00020_p0153, p5.00_sc00096_p0022, p5.00_sc00096_p0023, p5.00_sc00048_p0056, p5.00_sc00129_p0013, p5.00_sc00038_p0066, p5.00_sc00045_p0124, p5.00_sc00110_p0026, p5.00_sc12596_p0001, p5.00_sc00126_p0021, p5.00_sc00130_p0047, p5.00_sc00143_p0001, p5.00_sc00012_p0210, p5.00_sc00018_p0104, p5.00_sc00001_p0296, p5.00_sc00371_p0003, p5.00_sc00004_p0153, p5.00_sc00036_p0225, p5.00_sc02017_p0001, p5.00_sc00022_p0073, p5.00_sc00032_p0041, p5.00_sc00103_p0059, p5.00_sc00108_p0043, p5.00_sc00058_p0071, p5.00_sc00140_p0052, p5.00_sc00017_p0082, p5.00_sc00001_p0655, p5.00_sc00004_p0350, p5.00_sc01250_p0001

Identifier: PWY-6549
Synonyms: L-glutamine biosynthesis (nitrogen remobilization from senescing leaves); glutamine biosynthesis (nitrogen remobilization from senescing leaves)
Pathway class: L-glutamine Biosynthesis
Linked pathways: pyruvate -> alanine degradation III
Evidence in the reference record: experimental
References: PMID 20202167

Summary (from the reference record of this pathway):
General Background In plants, the protein levels in seeds influence seed survival in natural settings and help determine the seeds' nutritional value and processing properties when they are grown for human and animal consumption. A large fraction of this protein content may be derived from the remobilization of nitrogen from proteins in senescing leaves [PMID 11244107, 16690166, 17244043]. This nitrogen can be transported in the form of amino acids, prinicipally glutamine, through the phloem. Improving the efficiency of this process could lead to the production of seed-based crops with higher protein levels [PMID 20202167]. One of the enzymes in this pathway, pyruvate, orthodiphosphate dikinase (PPDK), plays a prominent role in photosynthesis in C4 plants such as Zea mays (maize), yet it is also expressed in C3 plants, such as Arabidopsis thaliana col. This pathway may help to explain the physiological function of PPDK in C3 plants [PMID 20202167]. Interestingly, in all plant species studied to date, both a cytosolic and a chloroplastic isoform of the PPDK enzyme are generated from alternative promoters upstream of the same chromosomal locus. Over-expression of the cytosolic form of this enzyme in Arabidopsis during senescence can lead to an increase in seed weight and seed nitrogen content indicating that this form of the enzyme may be important for nitrogen remobilization [PMID 20202167]. About This Pathway Portions of this pathway likely occurs in several subcellular compartments, notably, the cytosol, mitochondria, and chloroplast. The pyruvate that initally feeds into this pathway may be derived from the deamination of some amino acids, such as threonine, glycine, serine, alanine, and cysteine. Starting with pyruvate, after the sequential activities of cytosolic PPDK and PEP carboxylase, the oxaloacetate (OAA) produced can flow into the TCA cycle in the mitochondria where it can be converted to citrate. The citrate may be metabolized in the mitochondria or the cytosol by aconitase. The subsequent transformation of isocitrate into 2-oxoglutarate can be catalyzed by NAD+-dependent isocitrate dehydrogenase in the mitochondria [PMID 16527867] or by NADP+-dependent isocitrate dehydrogenase in the cytosol [PMID 20199623, 20202167]. In the chloroplast, this 2-oxoglutarate carbon skeleton can then be transformed into a nitrogen-transporting amino acid by the activities of glutamate synthase and glutamine synthase. The resulting L-glutamine can then be exported to seeds through the phloem [PMID 20202167].
